Pathway: glycogen storage disease type IV pathway
Species: Pan paniscus
Database: Rat Genome Database Pathway Ontology annotations
Description: A type of glycogen storage disease pathway involving glycogen branching enzyme 1.
Identifier: PW:0001995
Synonyms: amylopectinosis pathway; brancher deficiency glycogenosis pathway; Branching-transferase deficiency glycogenosis pathway; deficiency of 1,4-alpha-glucan branching enzyme pathway; glycogen storage disease pathway, type IV.
Parent terms: is a glycogen storage disease pathway
Evidence codes: ISO sequence orthology

Genes annotated directly: ISO from SMPDB (14):
- AGL (amylo-alpha-1,6-glucosidase and 4-alpha-glucanotransferase)
- GBE1 (1,4-alpha-glucan branching enzyme 1)
- GCK (glucokinase)
- GPI (glucose-6-phosphate isomerase)
- GUSB (glucuronidase beta)
- GYS2 (glycogen synthase 2)
- HK2 (hexokinase 2)
- MGAM (maltase-glucoamylase)
- PGM1 (phosphoglucomutase 1)
- PGM2L1 (phosphoglucomutase 2 like 1)
- PYGL (glycogen phosphorylase L)
- SI (sucrase-isomaltase)
- UGDH (UDP-glucose 6-dehydrogenase)
- UGP2 (UDP-glucose pyrophosphorylase 2)
